Organism: Chlamydomonas reinhardtii
Source: MapMan bin assignment (PLAZA 5.0)

Genes assigned to this bin (1):
- CHLRE_03g199983v5 (uncharacterized protein)

MapMan bin: Cell cycle organisation > cytokinesis > preprophase microtubule organization > TON1-TRM-PP2A (TTP) preprophase band formation complex > catalytic component PP2A-phosphatase
Identifier: 13.4.1.2.3
Parent bin: Cell cycle organisation > cytokinesis > preprophase microtubule organization > TON1-TRM-PP2A (TTP) preprophase band formation complex
